Organism: Oryza sativa Japonica Group

Ligands in cell-cell communication lists:
1. Os01g0860500: listed by PlantPhoneDB; from orthologs
2. Os04g0560400 (Putative alpha-L-fucosidase 1): listed by PlantPhoneDB; from orthologs
3. Os05g0539400 (Beta-galactosidase 8): listed by PlantPhoneDB; from orthologs
4. Os07g0679300: listed by PlantPhoneDB; from orthologs
5. Os10g0493600 (Alpha-galactosidase): listed by PlantPhoneDB; from orthologs
6. Q84ZH2: listed by PlantPhoneDB; from orthologs
7. Q9FWV8: listed by PlantPhoneDB; from orthologs

Receptor: Q6ZL33